A KEGG organism pathway
Organism: Paraoerskovia sediminicola (Prokaryotes > Bacteria > Actinomycetota > Paraoerskovia)
The steps and any description are KEGG's general ones. This genome's genes are matched to them by orthology.

Reactions
4-Methylcatechol => 2-Hydroxy-5-methyl-cis,cis-muconic semialdehyde. 4-Methylcatechol + Oxygen <=> 2-Hydroxy-5-methyl-cis,cis-muconic semialdehyde (R05295, EC 1.13.11.2). Catalysed by catechol 2,3-dioxygenase: GCM125_02890.
2-Hydroxy-5-methyl-cis,cis-muconate <=> 2-Oxo-5-methyl-cis-muconate (R05389, EC 5.3.2.6). Catalysed by 4-oxalocrotonate tautomerase: GCM125_12950.
2,3-Dihydroxytoluene => 2-Hydroxy-6-keto-2,4-heptadienoate. 2,3-Dihydroxytoluene + Oxygen <=> 2-Hydroxy-6-keto-2,4-heptadienoate (R04089, EC 1.13.11.2). Catalysed by catechol 2,3-dioxygenase: GCM125_02890.

The pathway described above: Xylene degradation - Paraoerskovia sediminicola
KEGG pathway psek00622
Class: Metabolism > Xenobiotics biodegradation and metabolism
